beta-Lactam resistance - Peribacillus sp. R9-11
KEGG pathway peri01501
Organism: Peribacillus sp. R9-11 (Prokaryotes > Bacteria > Bacilli > Peribacillus)
Projected from a reference pathway through KEGG orthologs, so not all of it need apply to this organism.
Class: Human Diseases > Drug resistance: antimicrobial

Interactions and regulation (reference wiring, genes placed by orthology):
- Key: -> activation, -| inhibition, => induced expression, =| repressed expression, --- binding, -+- dissociation, ..> indirect effect, -/- lost interaction, ... state change.
- blaOXA -| beta-Lactam antibiotics
- beta-Lactam antibiotics -| RE409_17755 [mrcA]; RE409_21005 [pbp1b]; RE409_05840 [pbp2A]/RE409_11280 [pbp2A]; RE409_04940 [abcA]
- beta-Lactam antibiotics -> RE409_15815 [oppA] group (RE409_15815 [oppA], RE409_15810 [oppB], RE409_15800 [oppD], RE409_15795 [oppF]) (indirect effect)
- beta-Lactam antibiotics -> RE409_14565 [blaR1]/RE409_23025 [blaR1]/RE409_28910 [blaR1]
- RE409_14565 [blaR1]/RE409_23025 [blaR1]/RE409_28910 [blaR1] -| blaI/RE409_14560 [blaI]/RE409_23030 [blaI]
- blaI/RE409_14560 [blaI]/RE409_23030 [blaI] =| bla
- RE409_15815 [oppA] group -> nagZ (indirect effect)
- nagZ -| blaI/RE409_14560 [blaI]/RE409_23030 [blaI] (indirect effect)
- bla -| beta-Lactam antibiotics

Genes:
- nagZ (RE409_24755): (GenBank) beta-N-acetylhexosaminidase [K01207; EC 3.2.1.52]
- RE409_15815: peptide ABC transporter substrate-binding protein [K15580]
- RE409_15810: ABC transporter permease [K15581]
- RE409_15800: ABC transporter ATP-binding protein [K15583]
- RE409_15795: dipeptide ABC transporter ATP-binding protein [K10823]
- RE409_14565: BlaR1 family beta-lactam sensor/signal transducer [K02172]
- RE409_23025: M56 family metallopeptidase [K02172]
- RE409_28910: BlaR1 family beta-lactam sensor/signal transducer [K02172]
- RE409_14560: BlaI/MecI/CopY family transcriptional regulator [K02171]
- RE409_23030: BlaI/MecI/CopY family transcriptional regulator [K02171]
- blaI (RE409_28905): (GenBank) penicillinase repressor BlaI [K02171]
- bla (RE409_28915): (GenBank) class A beta-lactamase [K17836; EC 3.5.2.6]
- RE409_04940: ABC transporter ATP-binding protein [K18104; EC 7.6.2.2]
- RE409_17755: PBP1A family penicillin-binding protein [K05366; EC 2.4.99.28, 3.4.16.4]
- RE409_21005: transglycosylase domain-containing protein [K03693]
- RE409_05840: PBP1A family penicillin-binding protein [K12555; EC 2.4.99.28, 3.4.16.4]
- RE409_11280: PBP1A family penicillin-binding protein [K12555; EC 2.4.99.28, 3.4.16.4]
- blaOXA (RE409_14535): (GenBank) class D beta-lactamase [K17838; EC 3.5.2.6]
- blaOXA (RE409_23150): (GenBank) class D beta-lactamase [K17838; EC 3.5.2.6]

Modules complete in this genome:
- beta-Lactam resistance, Bla system (M00627)
